CTP biosynthesis via salvage pathway in Streptococcus massiliensis

Class: Pyrimidine metabolism. Proteins placed by automatic annotation (unreviewed entries).

Sub-pathway: CTP from cytidine
Step 1 of 3: uridine/cytidine kinase (EC 2.7.1.48). Genes: udK (NCTC13765_00249, A0A380KX14)
  cytidine + ATP = CMP + ADP + H(+) [RHEA:24674]
  uridine + ATP = UMP + ADP + H(+) [RHEA:16825]
